Organism: Nocardioides perillae. Proteins placed by automatic annotation (unreviewed entries).

Sub-pathway: carbamoyl phosphate from L-arginine
Step 1 of 2: arginine deiminase (EC 3.5.3.6). Genes: arcA (BJ989_000598, A0A7Y9RUD0)
  L-arginine + H2O = L-citrulline + NH4(+) [RHEA:19597]

Pathway: L-arginine degradation via ADI pathway (amino-acid degradation) in Nocardioides perillae.
